Processing of Capped Intron-Containing Pre-mRNA

Organism: Caenorhabditis elegans
Source: Reactome R-CEL-72203

Inferred computationally, by protein orthology, from the curated human pathway; names of forms and residue numbers follow that pathway's proteins.

Parent pathway: Metabolism of RNA
Child pathways:
- mRNA 3'-end processing
- mRNA Splicing
- Transport of Mature Transcript to Cytoplasm

Steps:

Step 1. Formation of pre-mRNPs
Inputs: capped, methylated pre-mRNA:CBC Complex + Alternative Splicing Factors
Outputs: capped, methylated pre-mRNP:CBC complex
Location: nucleoplasm
Where:
  capped, methylated pre-mRNA:CBC Complex = complex of Ghost homologue of pre-mRNA, capped and methylated, RNA Polymerase II holoenzyme complex (hyperphosphorylated):TFIIF complex, Cap Binding Complex (CBC)
  RNA Polymerase II holoenzyme complex (hyperphosphorylated):TFIIF complex = complex of TFIIF, RNA Polymerase II holoenzyme complex (hyperphosphorylated)
  TFIIF = complex of gtf-2f2, gtf-2f1
  RNA Polymerase II holoenzyme complex (hyperphosphorylated) = complex of rpb-8, rpb-11, rpb-6, rpb-7, POLR2L (rpb-10), p-S2,S5(CTD)-POLR2A (ama-1), POLR2B (rpb-2), rpb-12, rpb-5, rpb-3, rpb-4, POLR2I (rpb-9)
  p-S2,S5(CTD)-POLR2A (ama-1): with O-phospho-L-serine at 1843, O-phospho-L-serine at 1847, O-phospho-L-serine at 1850, O-phospho-L-serine at 1857, O-phospho-L-serine at 1861, O-phospho-L-serine at 1864, O-phospho-L-serine at 1868, O-phospho-L-serine at 1871, O-phospho-L-serine at 1875, O-phospho-L-serine at 1878, O-phospho-L-serine at 1882, O-phospho-L-serine at 1889, O-phospho-L-serine at 1892, O-phospho-L-serine at 1896, O-phospho-L-serine at 1899, O-phospho-L-serine at 1906, O-phospho-L-serine at 1910, O-phospho-L-serine at 1913, O-phospho-L-serine at 1917, O-phospho-L-serine at 1920, O-phospho-L-serine at 1924, O-phospho-L-serine at 1927, O-phospho-L-serine at 1931, O-phospho-L-serine at 1934
  Cap Binding Complex (CBC) = complex of ncbp-1, NCBP2 (ncbp-2)
  Alternative Splicing Factors = any of fust-1, pes-4, ptb-1, rsp-8, nonshuttling SRSFs, shuttling SRSFs, Homologues of HNRNPU, shuttling HNRNPs, Homologues of YBX1, rbm-5
  nonshuttling SRSFs = any of rsp-7, rsp-4, rsp-2, rsp-3
  shuttling SRSFs = any of rsp-3, rsp-6, rsp-2, Homologues of SRSF7
  Homologues of SRSF7 = any of SRSF7 (Y57G11A.5), rsp-5, rsp-6
  Homologues of HNRNPU = any of hrpu-1, tofu-2
  shuttling HNRNPs = any of hrpa-1, Homologues of HNRNPA2B1, Homologues of HNRNPA3, hrpf-2, Homologues of HNRNPF, Homologues of HNRNPH2, hrpk-1, hrpl-1, HNRNPM (ZK616.1), hrpr-1
  Homologues of HNRNPA2B1 = any of HNRNPA2B1 (R05D3.8), hrpa-1, sqd-1
  Homologues of HNRNPA3 = any of HNRNPA3 (R05D3.8), hrpa-1, sqd-1
  Homologues of HNRNPF = any of hrpf-2, hrpf-1
  Homologues of HNRNPH2 = any of hrpf-2, hrpf-1
  Homologues of YBX1 = any of cey-4, cey-1, cey-2, cey-3
  capped, methylated pre-mRNP:CBC complex = complex of capped, methylated pre-mRNA:CBC Complex, Alternative Splicing Factors
References, PMID: 8352591

Genes (sub-pathways included) (265): A0A168H365, A0A3P6MY32, C06A1.3, C09H5.7, C16C10.4, C23G10.1, C24H11.1, C24H11.2, C25A6.1, C27B7.6, C34D4.2, C46F11.4, C47A4.3, C47E8.4, F20D6.6, F22D6.9, F23B12.1, F25B3.4, F26B1.5, F37A4.2, F40E3.5, F42G8.8, F44B9.9, F49E11.7, F52C6.3, F52H3.6, F58G1.3, P34350, R05D3.8, R08A2.2, R08C7.8, R13A5.11, T16G12.7, T23G11.4, T25B9.2, Y53G8AR.6, Y57G11A.5, Y66D12A.8, Y69E1A.4, Y71G12B.30, ZC477.2, ZK354.9, ZK616.1, ZK938.1, acin-1, aly-3, ama-1, bcas-2, bud-13, bud-31, cacn-1, casc-3, ccdc-12, ccdc-55, cdc-5L, cdl-1, cey-1, cey-2, cey-3, cey-4, cfim-1, cfim-2, clpf-1, cpf-1, cpf-2, cpsf-1, cpsf-2, cpsf-3, cpsf-4, ctnb-1, cus-2, cwc-15, cyn-1, cyn-10, cyn-11, cyn-12, cyn-15, cyn-16, cyn-4, ddx-15, ddx-23, ddx-35, ddx-46, dib-1, dnj-30, eftu-2, eif-4A3, emb-4, fipp-1, fust-1, gad-1, gkow-1, gpch-1, gsp-2, gsp-3, gsp-4, gtf-2F1, gtf-2F2, gut-2, hel-1, hrpa-1, hrpf-1, hrpf-2, hrpk-1, hrpl-1, hrpr-1, hrpu-1, ife-1, isy-1, let-504, let-858, lsm-3, lsm-4, lsm-5, lsm-6, lsm-7, lsm-8, mag-1, mfap-1, mog-1, mog-2, mog-3, mog-4, mog-5, mtr-4, ncbp-1, ncbp-2, npp-1, npp-10, npp-11, npp-12, npp-13, npp-14, npp-15, npp-16, npp-18, npp-19, npp-2, npp-20, npp-21, npp-22, npp-23, npp-3, npp-5, npp-6, npp-7, npp-8, nxf-1, nxf-2, nxt-1, pabp-2, pap-1, pap-2, pap-3, pcf-11, pes-4, pfs-2, phf-5, plrg-1, pmlr-1, pnn-1, pph-1, pqbp-1.1, prcc-1, prp-17, prp-18, prp-19, prp-21, prp-3, prp-31, prp-38, prp-4, prp-40, prp-6, prp-8, prp-9, ptb-1, rae-1, rbm-17, rbm-22, rbm-25, rbm-42, rbm-5, rbmx-2, rbpl-1, repo-1, rha-1, rnf-113, rnp-2, rnp-3, rnp-4, rnp-5, rnp-6, rnp-7, rpb-10, rpb-11, rpb-12, rpb-2, rpb-3, rpb-4, rpb-5, rpb-6, rpb-7, rpb-8, rpb-9, rsp-2, rsp-3, rsp-4, rsp-5, rsp-6, rsp-7, rsp-8, rsr-1, sacy-1, sap-140, sap-49, sde-2, sel-13, sftb-1, sftb-2, sig-7, skp-1, sluh-7, smg-4, smu-1, smu-2, snr-1, snr-2, snr-3, snr-4, snr-5, snr-6, snr-7, snrp-200, snrp-3, snrp-40.1, snu-13, snu-23, spe-57, sqd-1, srrt-1, suf-1, sut-6, syf-1, syf-2, syf-3, symk-1, tag-65, tass-1, tcer-1, teg-4, thoc-1, thoc-2, thoc-3, thoc-5, thoc-7, tofu-2, uaf-1, uaf-2, ubl-5, ubq-1, ubq-2, wbp-11, wbp-4, yju-2